Organism: Physcomitrium patens
Source: MapMan bin assignment (MapMan store resource 542)

Genes assigned to this bin (1):
- pp3c9_18350v3.1

MapMan bin: Coenzyme metabolism > tetrapyrrole biosynthesis > uroporphyrinogen III formation > uroporphyrinogen III synthase
Identifier: 7.12.2.3
Parent bin: Coenzyme metabolism > tetrapyrrole biosynthesis > uroporphyrinogen III formation
